# D-Amino acid metabolism - Cellulomonas shaoxiangyii
KEGG pathway celz00470
Organism: Cellulomonas shaoxiangyii (Prokaryotes > Bacteria > Actinomycetota > Cellulomonas)
Genes are placed on KEGG's reference pathway by orthology. The organism may not use every step.
Class: Metabolism > Metabolism of other amino acids

## Reactions
- L-Alanine <=> D-Alanine (R00401, EC 5.1.1.1). Catalysed by alanine racemase: alr (E5225_04645).
- D-Alanine => D-Alanyl-D-alanine. ATP + 2 D-Alanine <=> ADP + Orthophosphate + D-Alanyl-D-alanine (R01150, EC 6.3.2.4). Catalysed by D-alanine-D-alanine ligase: E5225_06075.
- L-Aspartate <=> D-Aspartate (R00491, EC 5.1.1.13). Catalysed by aspartate racemase: E5225_09605.
- D-Glutamine => D-Glutamate. D-Glutamine + H2O <=> D-Glutamate + Ammonia (R01579, EC 3.5.1.2). Catalysed by phosphoribosylformylglycinamidine synthase subunit PurQ / glutaminase: purQ (E5225_02675).
- D-Glutamate => UDP-N-acetylmuramoyl-L-alanyl-D-glutamate. ATP + UDP-N-acetylmuramoyl-L-alanine + D-Glutamate <=> ADP + Orthophosphate + UDP-N-acetylmuramoyl-L-alanyl-D-glutamate (R02783, EC 6.3.2.9). Catalysed by UDP-N-acetylmuramoylalanine--D-glutamate ligase: E5225_10290.
- L-Glutamate <=> D-Glutamate (R00260, EC 5.1.1.3). Catalysed by glutamate racemase: E5225_11495.
- LL-2,6-Diaminoheptanedioate <=> meso-2,6-Diaminoheptanedioate (R02735, EC 5.1.1.7). Catalysed by diaminopimelate epimerase: E5225_10470.
- meso-2,6-Diaminoheptanedioate => L-Lysine. meso-2,6-Diaminoheptanedioate <=> L-Lysine + CO2 (R00451, EC 4.1.1.20). Catalysed by diaminopimelate decarboxylase: lysA (E5225_12740).
